EMBL GEMs Bacillus filamentosus SGD 14: Fructose and mannose metabolism
Organism: Bacillus filamentosus SGD 14
3 reactions and 4 genes.
The model file names no subsystems; reactions are grouped by the subsystem or pathway that their identifiers have in BiGG, VMH, KEGG or MetaCyc, so a group may be only a fragment of its pathway.

reaction | equation | compartment | EC | gene rule | PMID
FBA2: D Fructose 1 phosphate D glyceraldehyde 3 phosphate lyase | D-Fructose 1-phosphate <=> Dihydroxyacetone phosphate + D-Glyceraldehyde | cytosol | 4.1.2.13 | B1B01_RS09535 [WP_019394491_1] or fba [WP_046217096_1] | -
RMNt: L-rhamnose transport via proton symport | H+ [extracellular space] + L-Rhamnose [extracellular space] => H+ [cytosol] + L-Rhamnose [cytosol] | several | - | - | -
SBTD_D2: D sorbitol dehydrogenase  D fructose producing | NAD+ + D-Sorbitol => D-Fructose + H+ + NADH | cytosol | 1.1.1.15 | B1B01_RS22430 [WP_048896666_1] or B1B01_RS12700 [WP_085118443_1] | -

Genes: B1B01_RS09535, fba, B1B01_RS22430, B1B01_RS12700